One subsystem of EMBL GEMs Nocardia donostiensis W9944, a genome-scale metabolic model of Nocardia donostiensis W9944: 7 reactions and 13 genes.
The model file names no subsystems; reactions are grouped by the subsystem or pathway that their identifiers have in BiGG, VMH, KEGG or MetaCyc, so a group may be only a fragment of its pathway.

1. Alanine racemase, EC 5.1.1.1
   L-Alanine ⇌ D-Alanine  (cytosol)
   Genes: WP_081514398.1

2. D-Amino acid dehydrogenase, EC 1.4.99.1
   D-Alanine + Flavin adenine dinucleotide oxidized + H2O → Flavin adenine dinucleotide reduced + Ammonium + Pyruvate  (cytosol)
   Genes: WP_077120383.1

3. L-alanine transaminase, EC 2.6.1.2
   2-Oxoglutarate + L-Alanine ⇌ L-Glutamate + Pyruvate  (cytosol)
   Genes: WP_081513083.1 or WP_081514837.1

4. Aspartate transaminase, EC 2.6.1.1
   2-Oxoglutarate + L-Aspartate ⇌ L-Glutamate + Oxaloacetate  (cytosol)
   Genes: WP_077115565.1 or WP_077115663.1 or WP_077115690.1 or WP_077118835.1 or WP_077119736.1 or WP_081514837.1

5. Asparagine synthase (glutamine-hydrolysing), EC 6.3.5.4
   L-Aspartate + ATP + L-Glutamine + H2O → AMP + L-Asparagine + L-Glutamate + H+ + Diphosphate  (cytosol)
   Genes: WP_077121652.1 or WP_081515050.1

6. L-aspartate oxidase, EC 1.4.3.2
   L-Aspartate + H2O + O2 → Hydrogen peroxide + Ammonium + Oxaloacetate  (cytosol)
   Genes: WP_081512195.1

7. L-aspartase, EC 4.3.1.1
   L-Aspartate → Fumarate + Ammonium  (cytosol)
   Genes: WP_081514737.1

Subsystem: Alanine and Aspartate Metabolism